One subsystem of AGORA2 Bacteroides ovatus ERR1204053, a genome-scale metabolic model of Bacteroides ovatus ERR1204053, version 2.01: 12 reactions and 19 genes.

- 2 ATP + L-glutamine + H2O + Bicarbonate -> 2 ADP + Carbamoyl phosphate + L-glutamate + 2 H+ + phosphate in the cytosol. Carbamoyl-Phosphate Synthase (Glutamine-Hydrolysing) (EC 6.3.5.5), encoded by ERR1204053.contigs.RAST.CDS.4400 and (ERR1204053.contigs.RAST.CDS.446 or ERR1204053.contigs.RAST.CDS.4401). Rhea 18636; KEGG R00575; MetaNetX MNXR96485.
- L-aspartate + Carbamoyl phosphate -> N-Carbamoyl-L-aspartate + H+ + phosphate in the cytosol. aspartate carbamoyltransferase (EC 2.1.3.2), encoded by ERR1204053.contigs.RAST.CDS.5053 or ERR1204053.contigs.RAST.CDS.5052. Rhea 20016; KEGG R01397; MetaNetX MNXR96080.
- (S)-dihydroorotate + H2O <-> N-Carbamoyl-L-aspartate + H+ in the cytosol. Dihydroorotase (EC 3.5.2.3), encoded by ERR1204053.contigs.RAST.CDS.3829. Rhea 24299; KEGG R01993; MetaNetX MNXR97428.
- ATP + L-glutamine + H2O + UTP -> ADP + CTP + L-glutamate + 2 H+ + phosphate in the cytosol. CTP Synthase (Glutamine) (EC 6.3.4.2), encoded by ERR1204053.contigs.RAST.CDS.4905. Rhea 26429; KEGG R00573; MetaNetX MNXR96945.
- (S)-dihydroorotate + Ubiquinone-8 -> Orotate + Ubiquinol-8 in the cytosol. dihydoorotic acid dehydrogenase (quinone8) (EC 1.3.5.2), encoded by (ERR1204053.contigs.RAST.CDS.3288 and ERR1204053.contigs.RAST.CDS.3287) or ERR1204053.contigs.RAST.CDS.376. MetaNetX MNXR68704.
- Orotate + 5-Phospho-alpha-D-ribose 1-diphosphate -> Orotidine 5-phosphate + Diphosphate in the cytosol. Orotidine-5-phosphate pyrophosphate phosphoribosyltransferase (EC 2.4.2.10), encoded by ERR1204053.contigs.RAST.CDS.2715. MetaNetX MNXR69599.
- H+ + Orotidine 5-phosphate -> CO2 + UMP in the cytosol. Orotidine-5-Phosphate Decarboxylase (EC 4.1.1.23), encoded by ERR1204053.contigs.RAST.CDS.2022. Rhea 11599; KEGG R00965; MetaNetX MNXR102190.
- (S)-dihydroorotate + Menaquinone 8 -> Menaquinol 8 + Orotate in the cytosol. dihydroorotic acid (menaquinone-8) (EC 1.3.5.2), encoded by (ERR1204053.contigs.RAST.CDS.3288 and ERR1204053.contigs.RAST.CDS.3287) or ERR1204053.contigs.RAST.CDS.376. MetaNetX MNXR26702.
- ATP + Uridine -> ADP + H+ + UMP in the cytosol. Uridine Kinase (ATP:Uridine) (EC 2.7.1.213, 2.7.1.48), encoded by ERR1204053.contigs.RAST.CDS.1472 or ERR1204053.contigs.RAST.CDS.3776. KEGG R00964; MetaNetX MNXR105162.
- GTP + Uridine -> GDP + H+ + UMP in the cytosol. uridine kinase (GTP:Uridine) (EC 2.7.1.48), encoded by ERR1204053.contigs.RAST.CDS.3776 or ERR1204053.contigs.RAST.CDS.1472. KEGG R00968; MetaNetX MNXR105163.
- ITP(3-) + Uridine -> H+ + IDP(3-) + UMP in the cytosol. uridine kinase (ITP:Uridine) (EC 2.7.1.48), encoded by ERR1204053.contigs.RAST.CDS.1472 or ERR1204053.contigs.RAST.CDS.3776. KEGG R00970; MetaNetX MNXR105164.
- alpha-D-Ribose 5-phosphate + uracil <-> H2O + Pseudouridine 5-phosphate in the cytosol. yUMP synthetase (EC 4.2.1.70), encoded by (ERR1204053.contigs.RAST.CDS.4618 and ERR1204053.contigs.RAST.CDS.2040) or (ERR1204053.contigs.RAST.CDS.2892 and ERR1204053.contigs.RAST.CDS.582 and unknown genes and ERR1204053.contigs.RAST.CDS.2736 and unknown gene). MetaNetX MNXR70083.

Subsystem: Pyrimidine synthesis